Organism: Pterocles gutturalis. Proteins placed by automatic annotation (unreviewed entries).

Other members. Genes: N339_01936 (A0A093BZ83)

Pathway: steroid biosynthesis (lipid metabolism) in Pterocles gutturalis.
